Pathway: RNA polymerase - Enterococcus hirae
KEGG pathway ehr03020
Organism: Enterococcus hirae (Prokaryotes > Bacteria > Bacilli > Enterococcus)
Genes are placed on KEGG's reference pathway by orthology. The organism may not use every step.
Class: Genetic Information Processing > Transcription

Genes:
rpoB (EHR_05190): DNA-directed RNA polymerase subunit beta [K03043; EC 2.7.7.6]
EHR_05195: DNA-directed RNA polymerase subunit beta' [K03046; EC 2.7.7.6]
rpoA (EHR_04430): rpoA [K03040; EC 2.7.7.6]
rpoZ (EHR_05665): DNA-directed RNA polymerase subunit omega [K03060; EC 2.7.7.6]
EHR_08320: DNA-directed RNA polymerase, delta subunit [K03048]
